Monobactam biosynthesis - Pseudomonas thivervalensis
KEGG pathway pthv00261
Organism: Pseudomonas thivervalensis (Prokaryotes > Bacteria > other Gammaproteobacteria > Pseudomonas)
Genes are placed on KEGG's reference pathway by orthology. The organism may not use every step.
Only part of this genome's gene assignments is listed here.
Class: Metabolism > Biosynthesis of other secondary metabolites

Monobactams are beta-lactam antibiotics containing a monocyclic beta-lactam nucleus, which is structurally different from penicillin and cephalosporin core structures with another fused ring. This diagram shows biosynthesis of nocardicin A, a naturally occurring monobactam, via the pentapeptide formed by condensation of L-4-hydroxyphenylglycine (L-pHPG), L-arginine and L-serine. Other naturally occurring monobactams are also shown but the biosynthetic pathway is not yet fully characterized. Sulfazecin and other 3-aminomonobactamic acid derivatives are derived from serine or threonine, and tabtoxinine-beta-lactam is a phytotoxin. Aztreonam, a synthetic monobactam originally isolated as SQ 26,180 from Chromobacterium violaceum, is the first clinically used monobactam.

Reactions:
* Sulfate => Adenylyl sulfate. ATP + Sulfate <=> Diphosphate + Adenylyl sulfate (R00529, EC 2.7.7.4). Catalysed by bifunctional enzyme CysN/CysC: CE140_23130.
* Pyruvate + L-Aspartate 4-semialdehyde => (2S,4S)-4-Hydroxy-2,3,4,5-tetrahydrodipicolinate. L-Aspartate 4-semialdehyde + Pyruvate <=> (2S,4S)-4-Hydroxy-2,3,4,5-tetrahydrodipicolinate + H2O (R10147, EC 4.3.3.7). Catalysed by 4-hydroxy-tetrahydrodipicolinate synthase: CE140_01025.
* Tabtoxinine-beta-lactam => N1-Acetyl-tabtoxinine-beta-lactam. Acetyl-CoA + Tabtoxinine-beta-lactam <=> CoA + N1-Acetyl-tabtoxinine-beta-lactam (R10893, EC 2.3.1.-). Catalysed by acetyltransferase: CE140_16560.

Other genes on the map:
* asd (CE140_00415): aspartate-semialdehyde dehydrogenase [K00133; EC 1.2.1.11]
